A KEGG organism pathway
Organism: Actinomadura graeca (Prokaryotes > Bacteria > Actinomycetota > Actinomadura)
Derived from the reference map by orthology, which does not show that the pathway is active here.
Only part of this genome's gene assignments is listed here.

Reaction sequence 1 (genes listed for only part of it)
1. p-Xylene => 4-Methylbenzyl alcohol. Reaction R05288.
2. 4-Methylbenzyl alcohol => p-Tolualdehyde. 4-Methylbenzyl alcohol + NAD+ <=> p-Tolualdehyde + NADH + H+ (R05282, EC 1.1.1.90). Catalysed by aryl-alcohol dehydrogenase: AGRA3207_002073.
3. p-Tolualdehyde => Toluate. p-Tolualdehyde + NADP+ + H2O <=> Toluate + NADPH + H+ (R05289, EC 1.2.1.28). Catalysed by benzaldehyde dehydrogenase (NAD): AGRA3207_000331.
4. New starting compound: o-Xylene => 2-Methylbenzyl alcohol. Reaction R05442.
5. 2-Methylbenzyl alcohol => 2-Methylbenzaldehyde. 2-Methylbenzyl alcohol + NAD+ <=> 2-Methylbenzaldehyde + NADH + H+ (R05348, EC 1.1.1.90). Catalysed by aryl-alcohol dehydrogenase: AGRA3207_002073.
6. 2-Methylbenzaldehyde => o-Toluate. 2-Methylbenzaldehyde + NADP+ + H2O <=> o-Toluate + NADPH + H+ (R05663, EC 1.2.1.28). Catalysed by benzaldehyde dehydrogenase (NAD): AGRA3207_000331.
7. New starting compound: m-Xylene => 3-Methylbenzyl alcohol. Reaction R05443.
8. 3-Methylbenzyl alcohol => 3-Methylbenzaldehyde. 3-Methylbenzyl alcohol + NAD+ <=> 3-Methylbenzaldehyde + NADH + H+ (R05347, EC 1.1.1.90). Catalysed by aryl-alcohol dehydrogenase: AGRA3207_002073.
9. 3-Methylbenzaldehyde => m-Methylbenzoate. 3-Methylbenzaldehyde + NADP+ + H2O <=> m-Methylbenzoate + NADPH + H+ (R05664, EC 1.2.1.28). Catalysed by benzaldehyde dehydrogenase (NAD): AGRA3207_000331.

Further reactions
  4-Hydroxy-2-oxopentanoate => Pyruvate + Acetaldehyde. Acetaldehyde + Pyruvate <=> 4-Hydroxy-2-oxopentanoate (R00750, EC 4.1.3.39). Catalysed by 4-hydroxy 2-oxovalerate aldolase: dmpG (AGRA3207_000998).
  2-Oxo-5-methyl-cis-muconate => 2-Hydroxy-cis-hex-2,4-dienoate. 2-Oxo-5-methyl-cis-muconate <=> 2-Hydroxy-cis-hex-2,4-dienoate + CO2 (R05374, EC 4.1.1.77). Catalysed by 2-oxo-3-hexenedioate decarboxylase: AGRA3207_000779.

Name of this pathway: Xylene degradation - Actinomadura graeca
KEGG pathway agra00622
Class: Metabolism > Xenobiotics biodegradation and metabolism
